# Protein modification > targeting peptide maturation > endomembrane system > SPC endoplasmic signal peptidase complex > component SPCs1

Organism: Brassica napus
Source: MapMan bin assignment (PLAZA 5.0)

Genes assigned to this bin (3):
- A09p57580
- C08p40770
- A01p00960

Identifier: 18.11.1.1.2
Parent bin: Protein modification > targeting peptide maturation > endomembrane system > SPC endoplasmic signal peptidase complex
